Thiamine diphosphate biosynthesis in Crassaminicella thermophila

Class: Cofactor biosynthesis. Proteins placed by automatic annotation (unreviewed entries).

Sub-pathway: thiamine phosphate from 4-amino-2-methyl-5-diphosphomethylpyrimidine and 4-methyl-5-(2-phosphoethyl)-thiazole
Step 1 of 1: thiamine phosphate synthase (EC 2.5.1.3). Genes: thiE (FQB35_00660, A0A5C0SBW9), thiE (FQB35_11495, A0A5C0SI68)
  4-methyl-5-(2-phosphooxyethyl)-thiazole + 4-amino-2-methyl-5-(diphosphooxymethyl)pyrimidine + H(+) = thiamine phosphate + diphosphate [RHEA:22328]
  2-(2-carboxy-4-methylthiazol-5-yl)ethyl phosphate + 4-amino-2-methyl-5-(diphosphooxymethyl)pyrimidine + 2 H(+) = thiamine phosphate + CO2 + diphosphate [RHEA:47848]
  2-[(2R,5Z)-2-carboxy-4-methylthiazol-5(2H)-ylidene]ethyl phosphate + 4-amino-2-methyl-5-(diphosphooxymethyl)pyrimidine + 2 H(+) = thiamine phosphate + CO2 + diphosphate [RHEA:47844]

Not placed at a step:
Member: tRNA uracil 4-sulfurtransferase (EC 2.8.1.4). Genes: thiI (FQB35_08765, A0A5C0SDV5)
  [ThiI sulfur-carrier protein]-S-sulfanyl-L-cysteine + a uridine in tRNA + 2 reduced [2Fe-2S]-[ferredoxin] + ATP + H(+) = [ThiI sulfur-carrier protein]-L-cysteine + a 4-thiouridine in tRNA + 2 oxidized [2Fe-2S]-[ferredoxin] + AMP + diphosphate [RHEA:24176]
  [ThiS sulfur-carrier protein]-C-terminal Gly-Gly-AMP + S-sulfanyl-L-cysteinyl-[cysteine desulfurase] + AH2 = [ThiS sulfur-carrier protein]-C-terminal-Gly-aminoethanethioate + L-cysteinyl-[cysteine desulfurase] + A + AMP + 2 H(+) [RHEA:43340]
Member: phosphomethylpyrimidine synthase (EC 4.1.99.17). Genes: thiC (FQB35_00655, A0A5C0SAN3)
  5-amino-1-(5-phospho-beta-D-ribosyl)imidazole + S-adenosyl-L-methionine = 4-amino-2-methyl-5-(phosphooxymethyl)pyrimidine + CO + 5'-deoxyadenosine + formate + L-methionine + 3 H(+) [RHEA:24840]
Member: thiazole synthase (EC 2.8.1.10). Genes: thiG (FQB35_00645, A0A5C0S8K7)
  [ThiS sulfur-carrier protein]-C-terminal-Gly-aminoethanethioate + 2-iminoacetate + 1-deoxy-D-xylulose 5-phosphate = [ThiS sulfur-carrier protein]-C-terminal Gly-Gly + 2-[(2R,5Z)-2-carboxy-4-methylthiazol-5(2H)-ylidene]ethyl phosphate + 2 H2O + H(+) [RHEA:26297]
